Burkholderia multivorans 2007Ycf875II
=====================================

Carbohydrate-active enzymes of this genome, by CAZy family (locus or protein name [GenBank protein]).
Taxonomy ID: 87883
Lineage: cellular organisms; Bacteria; Pseudomonadati; Pseudomonadota; Betaproteobacteria; Burkholderiales; Burkholderiaceae; Burkholderia; Burkholderia cepacia complex
Glycoside Hydrolases (GH) in 40 proteins; GlycosylTransferases (GT) in 64 proteins; Carbohydrate Esterases (CE) in 4 proteins; Carbohydrate-Binding Modules (CBM) in 10 proteins

GH3 (2): L0Z18_05940 [UQN81528.1]; L0Z18_23450 (NagZ) [UQN82176.1]
GH8 (1): L0Z18_22240 (BcsZ) [UQN81959.1]
GH13 (2): L0Z18_09510 (TreY) [UQN79846.1]; L0Z18_09485 (TreS) [UQN79841.1]
GH15 (2): L0Z18_09415 [UQN79827.1]; L0Z18_16970 [UQN83975.1]
GH23 (3): L0Z18_24540 [UQN82378.1]; L0Z18_13620 [UQN83334.1]; L0Z18_01825 [UQN80767.1]
GH23+CBM50+CBM50 (1): L0Z18_22755 [UQN82047.1]
GH24 (3): L0Z18_24030 [UQN82285.1]; L0Z18_09190 [UQN79785.1]; L0Z18_19575 [UQN84451.1]
GH28 (2): L0Z18_08735 [UQN79699.1]; L0Z18_00335 [UQN80493.1]
GH37 (1): L0Z18_02915 (TreA) [UQN80973.1]
GH42 (1): L0Z18_00200 [UQN80469.1]
GH73 (1): L0Z18_13705 (FlgJ) [UQN83351.1]
GH77 (1): L0Z18_09505 (MalQ) [UQN79845.1]
GH87 (2): L0Z18_05890 [UQN81521.1]; L0Z18_02755 [UQN80942.1]
GH102 (1): L0Z18_26400 [UQN82728.1]
GH103 (1): L0Z18_23870 (MltB) [UQN82255.1]
GH104 (1): L0Z18_18380 [UQN84236.1]
GH176 (1): L0Z18_02615 [UQN80914.1]
GHnc (7): L0Z18_03020 [UQN80993.1]; L0Z18_12625 [UQN83145.1]; L0Z18_22305 [UQN81971.1]; L0Z18_04880 [UQN81338.1]; L0Z18_19565 [UQN84449.1]; L0Z18_27960 [UQN83016.1]; L0Z18_19820 (MltG) [UQN84496.1]
GHnc+GH13 (1): L0Z18_09480 [UQN79840.1]
GT1 (1): L0Z18_10875 [UQN80103.1]
GT2 (15): L0Z18_06395 (PgaC) [UQN79268.1]; L0Z18_10420 [UQN80018.1]; L0Z18_17055 [UQN84668.1]; L0Z18_24740 [UQN82417.1]; L0Z18_09730 [UQN79890.1]; L0Z18_24810 [UQN82428.1]; L0Z18_24780 [UQN82423.1]; L0Z18_06015 [UQN81542.1]; L0Z18_13030 [UQN83222.1]; L0Z18_22215 (BcsA) [UQN81954.1]; L0Z18_24785 [UQN82424.1]; L0Z18_09705 [UQN79885.1]; L0Z18_00500 [UQN80524.1]; L0Z18_24805 [UQN82427.1]; L0Z18_19985 [UQN84529.1]
GT2+GH26 (1): L0Z18_03055 [UQN81000.1]
GT4 (15): L0Z18_05895 [UQN81522.1]; L0Z18_05320 [UQN81416.1]; L0Z18_09720 [UQN79888.1]; L0Z18_19860 [UQN84504.1]; L0Z18_17045 [UQN83989.1]; L0Z18_23330 [UQN82158.1]; L0Z18_28135 [UQN83048.1]; L0Z18_10405 [UQN80015.1]; L0Z18_05910 [UQN81525.1]; L0Z18_05900 [UQN81523.1]; L0Z18_17030 [UQN83987.1]; L0Z18_17235 [UQN84024.1]; L0Z18_24745 [UQN82418.1]; L0Z18_10400 [UQN80014.1]; L0Z18_09685 [UQN79881.1]
GT9 (9): L0Z18_15530 (WaaF) [UQN83700.1]; L0Z18_24725 (WaaC) [UQN82414.1]; L0Z18_09275 [UQN79801.1]; L0Z18_09740 [UQN79892.1]; L0Z18_24370 (WaaC) [UQN82346.1]; L0Z18_09265 [UQN79799.1]; L0Z18_17035 [UQN83988.1]; L0Z18_09725 [UQN79889.1]; L0Z18_17050 [UQN83990.1]
GT19 (1): L0Z18_18905 (LpxB) [UQN84330.1]
GT20 (3): L0Z18_16710 (OtsA) [UQN83925.1]; L0Z18_04865 (OtsA) [UQN81335.1]; L0Z18_23340 (OtsA) [UQN82160.1]
GT21 (1): L0Z18_23280 (HpnI) [UQN82148.1]
GT28 (1): L0Z18_26275 (MurG) [UQN82708.1]
GT30 (1): L0Z18_24715 (WaaA) [UQN82412.1]
GT41 (1): L0Z18_28195 [UQN83060.1]
GT51 (7): L0Z18_01555 [UQN80715.1]; L0Z18_04435 (PbpC) [UQN81255.1]; L0Z18_26005 (MtgA) [UQN82657.1]; L0Z18_19250 [UQN84391.1]; L0Z18_00940 [UQN80602.1]; L0Z18_27440 [UQN82923.1]; L0Z18_05230 [UQN81400.1]
GT83 (1): L0Z18_20000 [UQN84532.1]
GT104 (1): L0Z18_23435 (EarP) [UQN82173.1]
GT119 (2): L0Z18_26280 (FtsW) [UQN82709.1]; L0Z18_13180 (RodA) [UQN83249.1]
GT121 (2): L0Z18_13035 [UQN83223.1]; L0Z18_17040 [UQN84667.1]
GTnc (2): L0Z18_09270 [UQN79800.1]; L0Z18_10415 [UQN80017.1]
CE4 (1): L0Z18_19180 (PuuE) [UQN84378.1]
CE4+GH153 (1): L0Z18_06390 (PgaB) [UQN79267.1]
CE9 (1): L0Z18_14665 (NagA) [UQN83536.1]
CE11 (1): L0Z18_26240 (LpxC) [UQN82701.1]
CBM32 (1): L0Z18_02000 [UQN80801.1]
CBM48+GH13 (2): L0Z18_09495 (GlgX) [UQN79843.1]; L0Z18_09500 (TreZ) [UQN79844.1]
CBM50 (5): L0Z18_09850 [UQN79914.1]; L0Z18_19885 (LysM) [UQN84509.1]; L0Z18_04220 [UQN81213.1]; L0Z18_22500 [UQN81999.1]; L0Z18_20185 [UQN84567.1]
CBMnc+GH13 (1): L0Z18_09490 (GlgB) [UQN79842.1]